Organism: Carpinus fangiana
Source: MapMan bin assignment (PLAZA 5.0)

Genes assigned to this bin (1):
- Cfa021838

MapMan bin: Cytoskeleton organisation > microtubular network > microtubule Tubulin heterodimer formation > CCT-interacting tubulin folding cofactor (PLP3)
Identifier: 20.1.2.3
Parent bin: Cytoskeleton organisation > microtubular network > microtubule Tubulin heterodimer formation
